FAD biosynthesis in Arsukibacterium tuosuense

Class: Cofactor biosynthesis. Proteins placed by automatic annotation (unreviewed entries).

Sub-pathway: FAD from FMN
Step 1 of 1: FAD synthase (EC 2.7.7.2); riboflavin kinase (EC 2.7.1.26). Genes: SAMN06297280_2680 (A0A285J2R1)
  FMN + ATP + H(+) = FAD + diphosphate [RHEA:17237]
  riboflavin + ATP = FMN + ADP + H(+) [RHEA:14357]
